A KEGG organism pathway
Organism: Streptomyces decoyicus (Prokaryotes > Bacteria > Actinomycetota > Streptomyces)
The steps and any description are KEGG's general ones. This genome's genes are matched to them by orthology.

[Reaction sequence 1]
1) L-Aspartate => 4-Phospho-L-aspartate. ATP + L-Aspartate <=> ADP + 4-Phospho-L-aspartate (R00480, EC 2.7.2.4). Catalysed by aspartate kinase: K7C20_20350.
2) 4-Phospho-L-aspartate => L-Aspartate 4-semialdehyde. L-Aspartate 4-semialdehyde + Orthophosphate + NADP+ <=> 4-Phospho-L-aspartate + NADPH + H+ (R02291, EC 1.2.1.11). Catalysed by aspartate-semialdehyde dehydrogenase: K7C20_20355, K7C20_12815.
3) L-Aspartate 4-semialdehyde => (2S,4S)-4-Hydroxy-2,3,4,5-tetrahydrodipicolinate. L-Aspartate 4-semialdehyde + Pyruvate <=> (2S,4S)-4-Hydroxy-2,3,4,5-tetrahydrodipicolinate + H2O (R10147, EC 4.3.3.7). Catalysed by 4-hydroxy-tetrahydrodipicolinate synthase: dapA (K7C20_27045), K7C20_00845, dapA (K7C20_08985), K7C20_10725.
4) (2S,4S)-4-Hydroxy-2,3,4,5-tetrahydrodipicolinate => 2,3,4,5-Tetrahydrodipicolinate. 2,3,4,5-Tetrahydrodipicolinate + NAD+ + H2O <=> (2S,4S)-4-Hydroxy-2,3,4,5-tetrahydrodipicolinate + NADH + H+ (R04198, EC 1.17.1.8). Catalysed by 4-hydroxy-tetrahydrodipicolinate reductase: dapB (K7C20_27020). Alternatively: 2,3,4,5-Tetrahydrodipicolinate + NADP+ + H2O <=> (2S,4S)-4-Hydroxy-2,3,4,5-tetrahydrodipicolinate + NADPH + H+ (R04199, EC 1.17.1.8). Catalysed by 4-hydroxy-tetrahydrodipicolinate reductase: dapB.
5) 2,3,4,5-Tetrahydrodipicolinate => N-Succinyl-2-L-amino-6-oxoheptanedioate. Succinyl-CoA + 2,3,4,5-Tetrahydrodipicolinate + H2O <=> CoA + N-Succinyl-2-L-amino-6-oxoheptanedioate (R04365, EC 2.3.1.117). Catalysed by 2,3,4,5-tetrahydropyridine-2,6-dicarboxylate N-succinyltransferase: dapD (K7C20_08995).
6) N-Succinyl-2-L-amino-6-oxoheptanedioate <=> N-Succinyl-LL-2,6-diaminoheptanedioate. N-Succinyl-LL-2,6-diaminoheptanedioate + 2-Oxoglutarate <=> N-Succinyl-2-L-amino-6-oxoheptanedioate + L-Glutamate (R04475, EC 2.6.1.17). Catalysed by acetylornithine/N-succinyldiaminopimelate aminotransferase: K7C20_06675; N-succinyldiaminopimelate aminotransferase: K7C20_17870.
7) N-Succinyl-LL-2,6-diaminoheptanedioate => LL-2,6-Diaminoheptanedioate. N-Succinyl-LL-2,6-diaminoheptanedioate + H2O <=> Succinate + LL-2,6-Diaminoheptanedioate (R02734, EC 3.5.1.18). Catalysed by succinyl-diaminopimelate desuccinylase: dapE (K7C20_24260).
8) LL-2,6-Diaminoheptanedioate <=> meso-2,6-Diaminoheptanedioate (R02735, EC 5.1.1.7). Catalysed by diaminopimelate epimerase: dapF (K7C20_27350).
9) meso-2,6-Diaminoheptanedioate => L-Lysine. meso-2,6-Diaminoheptanedioate <=> L-Lysine + CO2 (R00451, EC 4.1.1.20). Catalysed by diaminopimelate decarboxylase: lysA (K7C20_19475), lysA (K7C20_25245), lysA (K7C20_29020), K7C20_04720, K7C20_14710.

[Further reactions]
* 2-Oxoadipate <=> L-2-Aminoadipate. L-2-Aminoadipate + 2-Oxoglutarate <=> 2-Oxoadipate + L-Glutamate (R01939, EC 2.6.1.39). Catalysed by 2-aminoadipate transaminase: K7C20_15965.
* meso-2,6-Diaminoheptanedioate => UDP-N-acetylmuramoyl-L-alanyl-gamma-D-glutamyl-meso-2,6-diaminopimelate. ATP + UDP-N-acetylmuramoyl-L-alanyl-D-glutamate + meso-2,6-Diaminoheptanedioate <=> ADP + Orthophosphate + UDP-N-acetylmuramoyl-L-alanyl-gamma-D-glutamyl-meso-2,6-diaminopimelate (R02788, EC 6.3.2.13). Catalysed by UDP-N-acetylmuramoyl-L-alanyl-D-glutamate--2,6-diaminopimelate ligase: K7C20_09910.
* UDP-N-acetylmuramoyl-L-alanyl-gamma-D-glutamyl-meso-2,6-diaminopimelate => UDP-N-acetylmuramoyl-L-alanyl-D-glutamyl-6-carboxy-L-lysyl-D-alanyl-D-alanine. ATP + UDP-N-acetylmuramoyl-L-alanyl-gamma-D-glutamyl-meso-2,6-diaminopimelate + D-Alanyl-D-alanine <=> ADP + Orthophosphate + UDP-N-acetylmuramoyl-L-alanyl-D-glutamyl-6-carboxy-L-lysyl-D-alanyl-D-alanine (R04617, EC 6.3.2.10). Catalysed by UDP-N-acetylmuramoyl-tripeptide--D-alanyl-D-alanine ligase: murF (K7C20_09905).
* L-Homoserine <=> L-Aspartate 4-semialdehyde. L-Homoserine + NAD+ <=> L-Aspartate 4-semialdehyde + NADH + H+ (R01773, EC 1.1.1.3). Catalysed by homoserine dehydrogenase: K7C20_25250.
* L-Homoserine <=> L-Aspartate 4-semialdehyde. L-Homoserine + NADP+ <=> L-Aspartate 4-semialdehyde + NADPH + H+ (R01775, EC 1.1.1.3). Catalysed by homoserine dehydrogenase: K7C20_25250.

This pathway is Lysine biosynthesis - Streptomyces decoyicus.
KEGG pathway sdw00300
Class: Metabolism > Amino acid metabolism

[Modules complete in this genome]
* Lysine biosynthesis, succinyl-DAP pathway, aspartate => lysine (M00016)
